Dimethylallyl diphosphate biosynthesis in Anseranas semipalmata

Class: Isoprenoid biosynthesis. Proteins placed by automatic annotation (unreviewed entries).

Sub-pathway: dimethylallyl diphosphate from isopentenyl diphosphate
Step 1 of 1: isopentenyl-diphosphate Delta-isomerase (EC 5.3.3.2). Genes: Idi1 (ANSSEM_R03887, A0A7K9VDM3)
  isopentenyl diphosphate = dimethylallyl diphosphate [RHEA:23284]
